Nucleotide metabolism > purines
Oryza brachyantha, MapMan bin assignment (PLAZA 5.0)

Identifier: 6.1
Parent bin: Nucleotide metabolism
Child terms with annotated genes: Nucleotide metabolism > purines > ribonucleotide (RN) anabolism (13); Nucleotide metabolism > purines > GMP biosynthesis (5); Nucleotide metabolism > purines > salvage pathway (7); Nucleotide metabolism > purines > phosphotransfers (9); Nucleotide metabolism > purines > catabolism (13); Nucleotide metabolism > purines > extracellular ATP (10)

Nucleotide metabolism > purines > ribonucleotide (RN) anabolism (13):
LOC102702336, LOC102703147, LOC102703565, LOC102703821, LOC102704635, LOC102704958, LOC102705473, LOC102710643, LOC102719323, LOC102719854, OB01G16380, OB05G25420, PURA

Nucleotide metabolism > purines > GMP biosynthesis (5):
OB05G20990 LOC102720813 LOC102720587 LOC102701561 OB08G19400

Nucleotide metabolism > purines > salvage pathway (7):
- LOC102708888 (adenosine kinase 2-like)
- LOC102717128 (adenosine kinase 2-like)
- LOC102721157 (adenine phosphoribosyltransferase 2-like)
- OB02G31220
- OB05G15200
- OB07G20530
- OB12G24220

Nucleotide metabolism > purines > phosphotransfers (9):
LOC102708843, LOC102711252, LOC102712558, LOC102716467, OB03G12380, OB03G25240, OB08G11500, OB08G18330, OB12G21410

Nucleotide metabolism > purines > catabolism (13):
- LOC102701711 (guanosine deaminase-like)
- LOC102702363 (uric acid degradation bifunctional protein TTL)
- LOC102702768 (probable allantoate deiminase)
- LOC102704100 (uricase-2)
- LOC102704859 (ureidoglycolate hydrolase)
- LOC102706681 (probable uridine nucleosidase 2)
- LOC102707013 (xanthine dehydrogenase)
- LOC102715318 (probable (S)-ureidoglycine aminohydrolase)
- LOC102718066 (5'-nucleotidase domain-containing protein 4)
- LOC102720262 (probable uridine nucleosidase 1)
- LOC102722208 (probable allantoinase)
- LOC102722758 (probable uridine nucleosidase 2)
- OB07G16420

Nucleotide metabolism > purines > extracellular ATP (10):
- LOC102700802 (uncharacterized LOC102700802)
- LOC102701915 (probable ADP,ATP carrier protein At5g56450)
- LOC102712817 (uncharacterized LOC102712817)
- LOC102718637 (probable apyrase 6)
- LOC102722312 (equilibrative nucleotide transporter 3-like)
- OB05G20430
- OB07G24160
- OB07G24180
- OB08G23350
- OB11G18980
